EMBL GEMs Nocardia cyriacigeorgica GUH 2: Lipids
Organism: Nocardia cyriacigeorgica GUH 2
5 reactions and 5 genes.
The model file names no subsystems; reactions are grouped by the subsystem or pathway that their identifiers have in BiGG, VMH, KEGG or MetaCyc, so a group may be only a fragment of its pathway.

1. Acetyl CoA C acyltransferase  decanoyl CoA (ACACT5r_1), EC 2.3.1.16
   Acetyl-CoA + Decanoyl CoA ⇌ 3-Oxododecanoyl-CoA + CoA  (cytosol)
   Genes: WP_014352833.1

2. Acetyl CoA C acyltransferase  dodecanoyl CoA (ACACT6r_1)
   Acetyl-CoA + Dodecanoyl CoA n C120CoA ⇌ 3-Oxotetradecanoyl-CoA + CoA  (cytosol)
   Genes: WP_014352833.1

3. Acyl CoA dehydrogenase  2 methylbutnoyl CoA (ACOAD20), EC 1.3.99.2
   O2 + 2 2-Methylbutanoyl-CoA → 2 H2O + 2 Trans-2-Methylbut-2-enoyl-CoA  (cytosol)
   Genes: WP_014350805.1 or WP_014353024.1

4. Acyl CoA dehydrogenase  decanoyl CoA (ACOAD4_1), EC 1.1.1, 1.3.99.3
   NAD+ + Decanoyl CoA ⇌ Trans-Dec-2-enoyl-CoA + H+ + NADH  (cytosol)
   Genes: WP_014349344.1 or WP_014351210.1

5. Acyl CoA dehydrogenase  dodecanoyl CoA (ACOAD5_1)
   NAD+ + Dodecanoyl CoA n C120CoA ⇌ H+ + NADH + Trans Dodec 2 enoyl CoA  (cytosol)
   Genes: WP_014349344.1 or WP_014351210.1